A KEGG organism pathway
Organism: Acropora millepora (Eukaryotes > Animals > other Eumetazoa > Cnidarians)
Genes are placed on KEGG's reference pathway by orthology. The organism may not use every step.

## Interactions and regulation (reference wiring, genes placed by orthology)
* 114955148 [COL2A] group (114955148 [COL2A], 114955149 [COL2A], 114955154 [COL2A], 114954372 [COL4A], 114954373 [COL4A], 114960116 [COL6A], 114960368 [COL6A], 114969735 [COL6A], 114969736 [COL6A], 114977829 [COL6A]) activates 114947039 [ITGB1]/114964323 [ITGB1].
* 114958907 [LAMC1] group (114958907 [LAMC1], 114964505 [LAMB1], 114976258 [LAMA3_5], 114958866 [LAMB2]) activates 114947039 [ITGB1]/114964323 [ITGB1].
* 114955148 [COL2A] group activates 114947039 [ITGB1]/114964323 [ITGB1].
* 114958907 [LAMC1] group activates 114947039 [ITGB1]/114964323 [ITGB1].
* 114958907 [LAMC1] group activates 114947039 [ITGB1]/114964323 [ITGB1].
* 114956219 [THBS2S] group (114956219 [THBS2S], 114956221 [THBS2S], 114959360 [THBS2S], 114959400 [THBS2S], 114960389 [THBS2S], 114977326 [THBS2S]) activates 114947039 [ITGB1]/114964323 [ITGB1].
* 114955148 [COL2A] group activates 114947039 [ITGB1]/114964323 [ITGB1].
* 114955148 [COL2A] group activates 114947039 [ITGB1]/114964323 [ITGB1].
* 114958907 [LAMC1] group activates 114947039 [ITGB1]/114964323 [ITGB1].
* 114955148 [COL2A] group activates 114947039 [ITGB1]/114964323 [ITGB1].
* 114955148 [COL2A] group activates 114947039 [ITGB1]/114964323 [ITGB1].
* 114958907 [LAMC1] group activates the complex of 114963388 [ITGA6] + 114947039 [ITGB1]/114964323 [ITGB1].
* 114958907 [LAMC1] group activates 114960886 [DAG1].
* 114958907 [LAMC1] group activates 114947039 [ITGB1]/114964323 [ITGB1].
* 114958907 [LAMC1] group activates 114963388 [ITGA6].
* 114967863 [HMMR] is linked to Hyaluronic acid via Hyaluronic acid.

## Genes
* 114956219: cartilage oligomeric matrix protein-like [K04659]
* 114956221: uncharacterized protein LOC114956221 [K04659]
* 114959360: cartilage oligomeric matrix protein-like isoform X1 [K04659]
* 114959400: cartilage oligomeric matrix protein-like isoform X1 [K04659]
* 114960389: thrombospondin-2-like [K04659]
* 114977326: uncharacterized protein LOC114977326 isoform X1 [K04659]
* 114958907: laminin, gamma 1 [K05635]
* 114964505: laminin, beta 1 [K05636]
* 114947039: integrin beta-1-like [K05719]
* 114964323: integrin beta-1-like isoform X1 [K05719]
* 114954372: collagen alpha-3(IV) chain-like [K06237]
* 114954373: collagen alpha-1(IV) chain-like [K06237]
* 114960116: uncharacterized protein LOC114960116 [K06238]
* 114960368: LOW QUALITY PROTEIN: uncharacterized protein LOC114960368 [K06238]
* 114969735: uncharacterized protein LOC114969735 [K06238]
* 114969736: uncharacterized protein LOC114969736 isoform X1 [K06238]
* 114977829: collagen alpha-4(VI) chain-like [K06238]
* 114976258: laminin subunit alpha-like [K06240]
* 114958866: laminin, beta 2 [K06243]
* 114960886: dystroglycan 1 [K06265]
* 114967863: hyaluronan-mediated motility receptor [K06267]
* 114963388: integrin alpha-6-like isoform X1 [K06485]
* 114971703: integrin alpha 8 [K06584]
* 114955148: LOW QUALITY PROTEIN: collagen alpha-2(I) chain-like [K19719]
* 114955149: collagen alpha-2(V) chain-like isoform X2 [K19719]
* 114955154: collagen alpha chain-like [K19719]

The pathway described above: ECM-receptor interaction - Acropora millepora
KEGG pathway amil04512
Class: Environmental Information Processing > Signaling molecules and interaction
